Carbohydrate-active enzymes of one genome, by CAZy family (locus or protein name [GenBank protein]).
Glycoside Hydrolases (GH) in 41 proteins; GlycosylTransferases (GT) in 46 proteins; Polysaccharide Lyases (PL) in 7 proteins; Carbohydrate Esterases (CE) in 4 proteins; Carbohydrate-Binding Modules (CBM) in 8 proteins

GH1 (5): ACIOG1_06145 [XKH67127.1]; ACIOG1_04670 [XKH66863.1]; ACIOG1_06355 [XKH67164.1]; ACIOG1_00055 [XKH66035.1]; ACIOG1_07010 [XKH67280.1]
GH2 (2): ACIOG1_13960 (UidA) [XKH64904.1]; ACIOG1_11920 [XKH64538.1]
GH3 (2): ACIOG1_08195 (NagZ) [XKH67498.1]; ACIOG1_17485 [XKH65537.1]
GH4 (2): ACIOG1_01025 [XKH66215.1]; ACIOG1_15030 [XKH65101.1]
GH8 (1): ACIOG1_00555 (BcsZ) [XKH66127.1]
GH13 (4): ACIOG1_16645 [XKH65389.1]; ACIOG1_11425 (AmyA) [XKH64448.1]; ACIOG1_00110 [XKH66046.1]; ACIOG1_17930 (TreC) [XKH65620.1]
GH19 (2): ACIOG1_14190 [XKH64947.1]; ACIOG1_16760 [XKH65412.1]
GH20 (1): ACIOG1_13690 [XKH64857.1]
GH23 (4): ACIOG1_16585 (MltC) [XKH65379.1]; ACIOG1_08985 [XKH67646.1]; ACIOG1_04950 (MltF) [XKH66913.1]; ACIOG1_02990 (SltY) [XKH66563.1]
GH23+CBM50+CBM50 (1): ACIOG1_04415 (MltD) [XKH66814.1]
GH24 (1): ACIOG1_06910 [XKH67262.1]
GH31 (1): ACIOG1_16030 [XKH65277.1]
GH36 (1): ACIOG1_11055 [XKH64385.1]
GH73 (1): ACIOG1_11690 (FlgJ) [XKH64495.1]
GH77 (1): ACIOG1_00835 (MalQ) [XKH66180.1]
GH102 (1): ACIOG1_15745 (MltA) [XKH65229.1]
GH103 (2): ACIOG1_06080 (MltB) [XKH67114.1]; ACIOG1_10690 [XKH64315.1]
GH130 (1): ACIOG1_16640 [XKH65388.1]
GH171 (1): ACIOG1_17475 [XKH65535.1]
GH186 (1): ACIOG1_07915 [XKH67945.1]
GT2 (8): ACIOG1_11205 (PgaC) [XKH64413.1]; ACIOG1_14480 [XKH65001.1]; ACIOG1_00545 (BcsA) [XKH66125.1]; ACIOG1_19735 [XKH65931.1]; ACIOG1_07920 (MdoH) [XKH67446.1]; ACIOG1_11445 [XKH64452.1]; ACIOG1_14475 [XKH65000.1]; ACIOG1_09105 (ArnC) [XKH67667.1]
GT4 (10): ACIOG1_14455 (fragment) [XKH64996.1]; ACIOG1_15105 (fragment) [XKH65113.1]; ACIOG1_14465 (fragment) [XKH64998.1]; ACIOG1_15095 (fragment) [XKH65111.1]; ACIOG1_02770 [XKH66524.1]; ACIOG1_15125 (fragment) [XKH68026.1]; ACIOG1_14440 [XKH64993.1]; ACIOG1_15135 (fragment) [XKH65118.1]; ACIOG1_14460 (fragment) [XKH64997.1]; ACIOG1_14470 [XKH64999.1]
GT5 (1): ACIOG1_00795 (GlgA) [XKH68090.1]
GT9 (4): ACIOG1_01115 [XKH68095.1]; ACIOG1_02715 (RfaQ) [XKH66514.1]; ACIOG1_19725 (RfaC) [XKH65929.1]; ACIOG1_19720 (RfaF) [XKH65928.1]
GT19 (1): ACIOG1_15585 (LpxB) [XKH65198.1]
GT26 (1): ACIOG1_19135 (WecG) [XKH65830.1]
GT28 (1): ACIOG1_03365 (MurG) [XKH66633.1]
GT30 (1): ACIOG1_19730 (WaaA) [XKH65930.1]
GT35 (2): ACIOG1_00830 (MalP) [XKH66179.1]; ACIOG1_00800 (GlgP) [XKH66173.1]
GT41 (1): ACIOG1_15260 [XKH65143.1]
GT51 (4): ACIOG1_03635 (MrcB) [XKH66681.1]; ACIOG1_05100 (PbpC) [XKH66941.1]; ACIOG1_00925 (MrcA) [XKH66198.1]; ACIOG1_17745 (MtgA) [XKH65583.1]
GT56 (1): ACIOG1_19145 [XKH65832.1]
GT83 (1): ACIOG1_09120 (ArnT) [XKH67670.1]
GT84+GH189+GH94 (1): ACIOG1_15020 [XKH65099.1]
GT108 (1): ACIOG1_16635 [XKH65387.1]
GT119 (2): ACIOG1_03360 (FtsW) [XKH66632.1]; ACIOG1_13870 (MrdB) [XKH64887.1]
GT120 (1): ACIOG1_19140 (WzyE) [XKH65831.1]
GT121 (2): ACIOG1_02720 (Waal-pS) [XKH66515.1]; ACIOG1_08330 [XKH67948.1]
GT122 (1): ACIOG1_15115 [XKH65115.1]
GTnc (2): ACIOG1_02785 [XKH66527.1]; ACIOG1_15120 (fragment) [XKH65116.1]
PL2 (2): ACIOG1_00575 [XKH66131.1]; ACIOG1_08930 [XKH67635.1]
PL17 (1): ACIOG1_02290 [XKH66442.1]
PL22 (1): ACIOG1_08880 (OgL) [XKH67625.1]
PL38 (3): ACIOG1_02320 [XKH67875.1]; ACIOG1_13075 [XKH64750.1]; ACIOG1_02295 [XKH67874.1]
CE4 (1): ACIOG1_04460 (PuuE) [XKH66821.1]
CE4+GH153 (1): ACIOG1_11210 (PgaB) [XKH64414.1]
CE9 (1): ACIOG1_13720 (NagA) [XKH64863.1]
CE11 (1): ACIOG1_03395 (LpxC) [XKH66639.1]
CBM34+GH13 (1): ACIOG1_14925 (MalZ) [XKH65083.1]
CBM48+GH13 (2): ACIOG1_00780 (GlgB) [XKH66170.1]; ACIOG1_00785 (GlgX) [XKH66171.1]
CBM50 (3): ACIOG1_03865 (NlpD) [XKH67893.1]; ACIOG1_10785 (MepM) [XKH64333.1]; ACIOG1_11060 (ActS) [XKH67978.1]
CBM50+CBM50 (1): ACIOG1_01900 (AmiB) [XKH67869.1]

Name of this entry: Yersinia kristensenii SCPM-O-B-3981 (692).